Phosphatidylinositol signaling system - Colletotrichum lupini
KEGG pathway clup04070
Organism: Colletotrichum lupini (Eukaryotes > Fungi > Ascomycetes > Sordariomycetes)
Derived from the reference map by orthology, which does not show that the pathway is active here.
Only part of this genome's gene assignments is listed here.
Class: Environmental Information Processing > Signal transduction

Reactions:
1D-myo-Inositol 3-phosphate => myo-Inositol. 1D-myo-Inositol 3-phosphate + H2O <=> myo-Inositol + Orthophosphate (R01187, EC 3.1.3.25). Catalysed by myo-inositol-1(or 4)-monophosphatase: CLUP02_14469.
myo-Inositol + CDP-diacylglycerol => 1-Phosphatidyl-D-myo-inositol. CDP-diacylglycerol + myo-Inositol <=> CMP + 1-Phosphatidyl-D-myo-inositol (R01802, EC 2.7.8.11). Catalysed by CDP-diacylglycerol--inositol 3-phosphatidyltransferase: CLUP02_01025.
1-Phosphatidyl-D-myo-inositol => 1,2-Diacyl-sn-glycerol + Inositol 1-phosphate. 1-Phosphatidyl-D-myo-inositol + H2O <=> Inositol 1-phosphate + 1,2-Diacyl-sn-glycerol (R03332, EC 3.1.4.11). Catalysed by phosphatidylinositol phospholipase C, delta: CLUP02_01585, CLUP02_07715, CLUP02_08655.
Inositol 1-phosphate => myo-Inositol. Inositol 1-phosphate + H2O <=> myo-Inositol + Orthophosphate (R01185, EC 3.1.3.25). Catalysed by myo-inositol-1(or 4)-monophosphatase: CLUP02_14469.
Phosphatidate => CDP-diacylglycerol. CTP + Phosphatidate <=> Diphosphate + CDP-diacylglycerol (R01799, EC 2.7.7.41). Catalysed by phosphatidate cytidylyltransferase: CLUP02_15905.
1-Phosphatidyl-D-myo-inositol => 1-Phosphatidyl-1D-myo-inositol 4-phosphate. ATP + 1-Phosphatidyl-D-myo-inositol <=> ADP + 1-Phosphatidyl-1D-myo-inositol 4-phosphate (R03361, EC 2.7.1.67). Catalysed by phosphatidylinositol 4-kinase A: CLUP02_12476; phosphatidylinositol 4-kinase type 2: CLUP02_14958; phosphatidylinositol 4-kinase B: CLUP02_02994.
1-Phosphatidyl-1D-myo-inositol 4-phosphate => 1-Phosphatidyl-D-myo-inositol 4,5-bisphosphate. ATP + 1-Phosphatidyl-1D-myo-inositol 4-phosphate <=> ADP + 1-Phosphatidyl-D-myo-inositol 4,5-bisphosphate (R03469, EC 2.7.1.68). Catalysed by 1-phosphatidylinositol-4-phosphate 5-kinase: CLUP02_12937.
1-Phosphatidyl-D-myo-inositol 4,5-bisphosphate => D-myo-Inositol 1,4,5-trisphosphate + 1,2-Diacyl-sn-glycerol. 1-Phosphatidyl-D-myo-inositol 4,5-bisphosphate + H2O <=> D-myo-Inositol 1,4,5-trisphosphate + 1,2-Diacyl-sn-glycerol (R03435, EC 3.1.4.11). Catalysed by phosphatidylinositol phospholipase C, delta: CLUP02_01585, CLUP02_07715, CLUP02_08655.
myo-Inositol 4-phosphate => myo-Inositol. myo-Inositol 4-phosphate + H2O <=> myo-Inositol + Orthophosphate (R01186, EC 3.1.3.25). Catalysed by myo-inositol-1(or 4)-monophosphatase: CLUP02_14469.
1D-myo-Inositol 1,3,4,5,6-pentakisphosphate => Phytic acid. Phytic acid + ADP <=> 1D-myo-Inositol 1,3,4,5,6-pentakisphosphate + ATP (R05202, EC 2.7.1.158). Catalysed by inositol-pentakisphosphate 2-kinase: CLUP02_03981.
Phytic acid => 1-Diphosinositol pentakisphosphate. ATP + Phytic acid <=> ADP + 1-Diphosinositol pentakisphosphate (R05799, EC 2.7.4.24). Catalysed by inositol-hexakisphosphate/diphosphoinositol-pentakisphosphate 1-kinase: CLUP02_15227.
1-Diphosinositol pentakisphosphate => 1D-myo-Inositol 1,5-bis(diphosphate) 2,3,4,6-tetrakisphosphate. ATP + 1-Diphosinositol pentakisphosphate <=> ADP + 1D-myo-Inositol 1,5-bis(diphosphate) 2,3,4,6-tetrakisphosphate (R10548, EC 2.7.4.21). Catalysed by inositol-hexakisphosphate 5-kinase: CLUP02_02139.
Phytic acid => 5-PP-InsP5. ATP + Phytic acid <=> ADP + 5-PP-InsP5 (R09087, EC 2.7.4.21). Catalysed by inositol-hexakisphosphate 5-kinase: CLUP02_02139.
5-PP-InsP5 => 1D-myo-Inositol 1,5-bis(diphosphate) 2,3,4,6-tetrakisphosphate. ATP + 5-PP-InsP5 <=> ADP + 1D-myo-Inositol 1,5-bis(diphosphate) 2,3,4,6-tetrakisphosphate (R08964, EC 2.7.4.24). Catalysed by inositol-hexakisphosphate/diphosphoinositol-pentakisphosphate 1-kinase: CLUP02_15227.
1-Phosphatidyl-D-myo-inositol 4,5-bisphosphate => 1-Phosphatidyl-1D-myo-inositol 4-phosphate. 1-Phosphatidyl-D-myo-inositol 4,5-bisphosphate + H2O <=> 1-Phosphatidyl-1D-myo-inositol 4-phosphate + Orthophosphate (R04404, EC 3.1.3.36). Catalysed by inositol polyphosphate 5-phosphatase INPP5B/F: CLUP02_09628; synaptojanin: CLUP02_05989.
1-Phosphatidyl-D-myo-inositol => 1-Phosphatidyl-1D-myo-inositol 3-phosphate. ATP + 1-Phosphatidyl-D-myo-inositol <=> ADP + 1-Phosphatidyl-1D-myo-inositol 3-phosphate (R03362, EC 2.7.1.137). Catalysed by phosphatidylinositol 3-kinase: CLUP02_08703.
1-Phosphatidyl-1D-myo-inositol 3-phosphate => 1-Phosphatidyl-1D-myo-inositol 3,5-bisphosphate. ATP + 1-Phosphatidyl-1D-myo-inositol 3-phosphate <=> ADP + 1-Phosphatidyl-1D-myo-inositol 3,5-bisphosphate (R05802, EC 2.7.1.150). Catalysed by 1-phosphatidylinositol-3-phosphate 5-kinase: CLUP02_13757.
1-Phosphatidyl-1D-myo-inositol 3,5-bisphosphate => 1-Phosphatidyl-1D-myo-inositol 5-phosphate. 1-Phosphatidyl-1D-myo-inositol 3,5-bisphosphate + H2O <=> 1-Phosphatidyl-1D-myo-inositol 5-phosphate + Orthophosphate (R10928, EC 3.1.3.95). Catalysed by myotubularin-related protein 6/7/8: CLUP02_03784.
Phosphatidylinositol-3,4,5-trisphosphate => 1-Phosphatidyl-1D-myo-inositol 3,4-bisphosphate. Phosphatidylinositol-3,4,5-trisphosphate + H2O <=> 1-Phosphatidyl-1D-myo-inositol 3,4-bisphosphate + Orthophosphate (R09827, EC 3.1.3.36). Catalysed by inositol polyphosphate 5-phosphatase INPP5B/F: CLUP02_09628; synaptojanin: CLUP02_05989.
1-Phosphatidyl-1D-myo-inositol 4-phosphate => 1,2-Diacyl-sn-glycerol + 1D-myo-Inositol 1,4-bisphosphate. 1-Phosphatidyl-1D-myo-inositol 4-phosphate + H2O <=> 1D-myo-Inositol 1,4-bisphosphate + 1,2-Diacyl-sn-glycerol (R10952, EC 3.1.4.11). Catalysed by phosphatidylinositol phospholipase C, delta: CLUP02_01585, CLUP02_07715, CLUP02_08655.
1-Phosphatidyl-D-myo-inositol => 1-Phosphatidyl-1D-myo-inositol 5-phosphate. ATP + 1-Phosphatidyl-D-myo-inositol <=> ADP + 1-Phosphatidyl-1D-myo-inositol 5-phosphate (R10951, EC 2.7.1.150). Catalysed by 1-phosphatidylinositol-3-phosphate 5-kinase: CLUP02_13757.

Other genes on the map:
CLUP02_10076: calmodulin [K02183]
